One subsystem of AGORA2 Pseudomonas fluorescens F113, a genome-scale metabolic model of Pseudomonas fluorescens F113, version 2.01: 19 reactions and 21 genes.
Reactions are grouped by the subsystem they have in other AGORA2 strains.

reaction | equation | compartment | EC | gene rule | PMID
Delta1-piperideine-2-carboxylate reductase | L-pipecolic acid + NAD+ <-> 1-piperideine-2-carboxylate + H+ + NADH | cytoplasm | 1.5.1.21 | PSF113_RS44550 | -
Delta1-piperideine-2-carboxylate reductase | L-pipecolic acid + NADP+ <-> 1-piperideine-2-carboxylate + H+ + NADPH | cytoplasm | 1.5.1.21 | PSF113_RS44550 | -
4-hydroxy-tetrahydrodipicolinate synthase | L-Aspartate 4-semialdehyde + Pyruvate <-> 4-hydroxy-tetrahydrodipicolinate + H2O + H+ | cytoplasm | - | 1114970.3.1450.peg or 1114970.3.2154.peg | -
4-hydroxy-tetrahydrodipicolinate reductase | 4-hydroxy-tetrahydrodipicolinate + H+ + NADH <-> H2O + NAD+ + 2,3,4,5-Tetrahydrodipicolinate | cytoplasm | - | 1114970.3.872.peg | -
tetrahydrodipicolinate succinylase | H2O + Succinyl-CoA + 2,3,4,5-Tetrahydrodipicolinate -> CoA + N-Succinyl-2-L-amino-6-oxoheptanedioate | cytoplasm | 2.3.1.117 | 1114970.3.1139.peg | -
succinyldiaminopimelate transaminase | 2-Oxoglutarate + N-Succinyl-LL-2,6-diaminoheptanedioate <-> L-glutamate + N-Succinyl-2-L-amino-6-oxoheptanedioate | cytoplasm | 2.6.1.17 | 1114970.3.1145_9.peg | -
5-aminopentanoate:2-oxoglutarate aminotransferase | 5-Aminopentanoate + 2-Oxoglutarate <-> L-glutamate + 5-Oxopentanoate | cytoplasm | 2.6.1.48 | - | -
glutarate-semialdehyde:NAD+ oxidoreductase | H2O + NAD+ + 5-Oxopentanoate <-> Glutarate + 2 H+ + NADH | cytoplasm | 1.2.1.20 | PSF113_RS31125 | -
glutaryl-CoA synthetase | ATP + CoA + Glutarate -> ADP + glutaryl-CoA(5-) + phosphate | cytoplasm | 6.2.1.6 | - | -
N-acetyl-L,L-diaminopimelate deacetylase | H2O + N6-Acetyl-LL-2,6-diaminoheptanedioate <-> LL-2,6-Diaminoheptanedioate + Acetate | cytoplasm | 3.5.1.47 | 1114970.3.1900_17.peg or 1114970.3.4170_17.peg or 1114970.3.5842_17.peg | -
diaminopimelate epimerase | LL-2,6-Diaminoheptanedioate <-> meso-2,6-Diaminoheptanedioate | cytoplasm | 5.1.1.7 | PSF113_RS39800 or PSF113_RS51145 or PSF113_RS59415 | -
diaminopimelate decarboxylase | meso-2,6-Diaminoheptanedioate + H+ -> CO2 + L-lysine | cytoplasm | 4.1.1.20 | 1114970.3.1410_22.peg or 1114970.3.2823_22.peg or 1114970.3.4770_22.peg or 1114970.3.980_22.peg | -
L-Lysine:oxygen 2-oxidoreductase (decarboxylating) | L-lysine + O2 -> 5-Aminopentanamide + CO2 + H2O | cytoplasm | - | PSF113_RS57720 | -
5-Aminopentanamide amidohydrolase | 5-Aminopentanamide + H2O -> 5-Aminopentanoate + Ammonium | cytoplasm | 3.5.1.30 | PSF113_RS57725 | -
lysine decarboxylase | H+ + L-lysine -> 1,5-Diaminopentane + CO2 | cytoplasm | 4.1.1.18 | - | -
Cadaverine aminotranferase | 1,5-Diaminopentane + 2-Oxoglutarate -> L-glutamate + H2O + H+ + Piperideine | cytoplasm | - | - | -
Piperideine dehydrogenase | 2 H2O + NAD+ + Piperideine -> 5-Aminopentanoate + H+ + NADH | cytoplasm | 1.5.1 | - | -
L-pipecolate oxidase (1.5.3.7) | L-pipecolic acid + O2 -> Hydrogen peroxide + H+ + 1-piperideine-6-carboxylate | cytoplasm | 1.5.3.7 | PSF113_RS33295 | -
succinyl-diaminopimelate desuccinylase | H2O + N-Succinyl-LL-2,6-diaminoheptanedioate -> LL-2,6-Diaminoheptanedioate + Succinate | cytoplasm | 3.5.1.18 | 1114970.3.1135.peg | -

Subsystem: Lysine metabolism